7,8-dihydroneopterin triphosphate biosynthesis in Sphingomonas abaci

Class: Cofactor biosynthesis. Proteins placed by automatic annotation (unreviewed entries).

Sub-pathway: 7,8-dihydroneopterin triphosphate from GTP
Step 1 of 1: GTP cyclohydrolase I (EC 3.5.4.16). Genes: folE (GGQ96_001633, A0A7W7AJT0)
  GTP + H2O = 7,8-dihydroneopterin 3'-triphosphate + formate + H(+) [RHEA:17473]
